# RNA processing > RNA modification > mRNA methylation > N6-methyladenosine methylation reading > methylation reader (ECT)

Organism: Phyllostachys edulis
Source: MapMan bin assignment (PLAZA 5.0)

Genes assigned to this bin (24):
PH02Gene49656 PH02Gene29257 PH02Gene19577 PH02Gene03570 PH02Gene08049 PH02Gene14088 PH02Gene36702 PH02Gene28571 PH02Gene32184 PH02Gene28588 PH02Gene43393 PH02Gene25697 PH02Gene08729 PH02Gene25943 PH02Gene06709 PH02Gene07821 PH02Gene42949 PH02Gene42624 PH02Gene01732 PH02Gene32130 PH02Gene15172 PH02Gene36446 PH02Gene06710 PH02Gene16621

Identifier: 16.5.8.2.1
Parent bin: RNA processing > RNA modification > mRNA methylation > N6-methyladenosine methylation reading
